5-phospho-alpha-D-ribose 1-diphosphate biosynthesis in Acinetobacter populi

Class: Metabolic intermediate biosynthesis. Proteins placed by automatic annotation (unreviewed entries).

Sub-pathway: 5-phospho-alpha-D-ribose 1-diphosphate from D-ribose 5-phosphate (route I)
Step 1 of 1: ribose-phosphate diphosphokinase (EC 2.7.6.1). Genes: prs (CAP51_16120, A0A1Z9YU45)
  D-ribose 5-phosphate + ATP = 5-phospho-alpha-D-ribose 1-diphosphate + AMP + H(+) [RHEA:15609]
